Betaine biosynthesis via choline pathway in Geococcyx californianus

Class: Amine and polyamine biosynthesis. Proteins placed by automatic annotation (unreviewed entries).

Sub-pathway: betaine aldehyde from choline (cytochrome c reductase route)
Step 1 of 1: choline dehydrogenase (EC 1.1.99.1). Genes: Chdh (GEOCAL_R08526, A0A7K4J8Y9)
  choline + A = betaine aldehyde + AH2 [RHEA:17433]
